Organism: Fannyhessea vaginae DSM 15829. Proteins placed by automatic annotation (unreviewed entries).

Sub-pathway: dUMP from dCTP (dUTP route)
Step 2 of 2: dUTP diphosphatase (EC 3.6.1.23). Genes: dut (HMPREF0091_10734, F1T521)
  dUTP + H2O = dUMP + diphosphate + H(+) [RHEA:10248]

Pathway: dUMP biosynthesis (pyrimidine metabolism) in Fannyhessea vaginae DSM 15829.
